Organism: Daucus carota
Source: MapMan bin assignment (PLAZA 5.0)

Lipoate synthase (1):
DCAR_012991

Lipoyltransferase (3):
DCAR_019493, DCAR_019427, DCAR_002030

MapMan bin: Coenzyme metabolism > lipoic acid biosynthesis
Identifier: 7.15
Parent bin: Coenzyme metabolism
Child terms with annotated genes: Coenzyme metabolism > lipoic acid biosynthesis > lipoate synthase (1); Coenzyme metabolism > lipoic acid biosynthesis > lipoyltransferase (3)
